A KEGG organism pathway
Organism: Actinotignum timonense (Prokaryotes > Bacteria > Actinomycetota > Actinotignum)
Projected from a reference pathway through KEGG orthologs, so not all of it need apply to this organism.

Reactions:
  Acetyl-CoA => Acetoacetyl-CoA. 2 Acetyl-CoA <=> CoA + Acetoacetyl-CoA (R00238, EC 2.3.1.9). Catalysed by acetyl-CoA C-acetyltransferase: CYJ17_0004815.
  Propanoyl-CoA => (S)-Methylmalonyl-CoA. ATP + Propanoyl-CoA + HCO3- <=> ADP + Orthophosphate + (S)-Methylmalonyl-CoA (R01859, EC 6.4.1.3). Catalysed by acetyl-CoA/propionyl-CoA/long-chain acyl-CoA carboxylase, biotin carboxylase, biotin carboxyl carrier protein: CYJ17_0008180.
  2-Phosphoglycolate => Glycolate. 2-Phosphoglycolate + H2O <=> Glycolate + Orthophosphate (R01334, EC 3.1.3.18). Catalysed by phosphoglycolate phosphatase: CYJ17_0007830.
  Glycine => L-Serine. 5,10-Methylenetetrahydrofolate + Glycine + H2O <=> Tetrahydrofolate + L-Serine (R00945, EC 2.1.2.1). Catalysed by glycine hydroxymethyltransferase: glyA (CYJ17_0008140).
  Glycine => Ammonia. Glycine + Tetrahydrofolate + NAD+ <=> 5,10-Methylenetetrahydrofolate + Ammonia + CO2 + NADH + H+ (R01221, EC 1.4.1.27). Catalysed by dihydrolipoyl dehydrogenase: lpdA (CYJ17_0007715).
  Formate <=> CO2. Formate + NAD+ <=> H+ + CO2 + NADH (R00519, EC 1.17.1.9). Catalysed by formate dehydrogenase: CYJ17_0001410.
  L-Glutamate => L-Glutamine. ATP + L-Glutamate + Ammonia <=> ADP + Orthophosphate + L-Glutamine (R00253, EC 6.3.1.2). Catalysed by glutamine synthetase: glnA (CYJ17_0007735), CYJ17_0007745.
  D-Glycerate <=> 2-Hydroxy-3-oxopropanoate. D-Glycerate + NAD+ <=> 2-Hydroxy-3-oxopropanoate + NADH + H+ (R01745, EC 1.1.1.60). Catalysed by 2-hydroxy-3-oxopropionate reductase: garR (CYJ17_0002640).
  D-Glycerate <=> 2-Hydroxy-3-oxopropanoate. D-Glycerate + NADP+ <=> 2-Hydroxy-3-oxopropanoate + NADPH + H+ (R01747, EC 1.1.1.60). Catalysed by 2-hydroxy-3-oxopropionate reductase: garR.
  D-Glycerate => 2-Phospho-D-glycerate. D-Glycerate + ATP <=> 2-Phospho-D-glycerate + ADP (R08572, EC 2.7.1.165). Catalysed by glycerate 2-kinase: CYJ17_0002650.
  4-Hydroxy-2-oxoglutarate <=> Pyruvate + Glyoxylate (R00470, EC 4.1.3.42). Catalysed by 2-dehydro-3-deoxyphosphogluconate aldolase / (4S)-4-hydroxy-2-oxoglutarate aldolase: eda (CYJ17_0006905).
  Ethylene glycol <=> Glycolaldehyde. Ethylene glycol + NAD+ <=> Glycolaldehyde + NADH + H+ (R01781, EC 1.1.1.77). Catalysed by lactaldehyde reductase: fucO (CYJ17_0000945).

This pathway is Glyoxylate and dicarboxylate metabolism - Actinotignum timonense.
KEGG pathway atim00630
Class: Metabolism > Carbohydrate metabolism
